A KEGG organism pathway
Organism: Vibrio harveyi (Prokaryotes > Bacteria > other Gammaproteobacteria > Vibrio)
Projected from a reference pathway through KEGG orthologs, so not all of it need apply to this organism.

Reaction sequence 1 (genes listed for only part of it)
1) L-Aspartate => 4-Phospho-L-aspartate. ATP + L-Aspartate <=> ADP + 4-Phospho-L-aspartate (R00480, EC 2.7.2.4). Catalysed by aspartate kinase: AL538_07590, AL538_01385, AL538_06675; bifunctional aspartokinase / homoserine dehydrogenase 1: AL538_11810; bifunctional aspartokinase / homoserine dehydrogenase 2: metL (AL538_07855).
2) 4-Phospho-L-aspartate => L-Aspartate 4-semialdehyde. L-Aspartate 4-semialdehyde + Orthophosphate + NADP+ <=> 4-Phospho-L-aspartate + NADPH + H+ (R02291, EC 1.2.1.11). Catalysed by aspartate-semialdehyde dehydrogenase: asd (AL538_04565), AL538_04840.
3) L-Aspartate 4-semialdehyde <=> L-Homoserine. L-Homoserine + NAD+ <=> L-Aspartate 4-semialdehyde + NADH + H+ (R01773, EC 1.1.1.3). Catalysed by bifunctional aspartokinase / homoserine dehydrogenase 1: AL538_11810; bifunctional aspartokinase / homoserine dehydrogenase 2: metL. Alternatively: L-Homoserine + NADP+ <=> L-Aspartate 4-semialdehyde + NADPH + H+ (R01775, EC 1.1.1.3). Catalysed by bifunctional aspartokinase / homoserine dehydrogenase 1: AL538_11810; bifunctional aspartokinase / homoserine dehydrogenase 2: metL.
4) L-Homoserine <=> O-Succinyl-L-homoserine. Succinyl-CoA + L-Homoserine <=> CoA + O-Succinyl-L-homoserine (R01777, EC 2.3.1.46). Catalysed by homoserine O-succinyltransferase/O-acetyltransferase: AL538_16750.
5) O-Succinyl-L-homoserine => L-Cystathionine. O-Succinyl-L-homoserine + L-Cysteine <=> L-Cystathionine + Succinate (R03260, EC 2.5.1.48). Catalysed by cystathionine gamma-synthase: metB (AL538_07860).
6) From the product of step 3: L-Homoserine => O-Phospho-L-homoserine. ATP + L-Homoserine <=> ADP + O-Phospho-L-homoserine (R01771, EC 2.7.1.39). Catalysed by homoserine kinase: AL538_11815.
7) O-Phospho-L-homoserine => L-Cystathionine. Reaction R13363. No gene is listed for this step.
8) L-Cystathionine => L-Homocysteine. L-Cystathionine + H2O <=> L-Homocysteine + Ammonia + Pyruvate (R01286, EC 4.4.1.13). Catalysed by cysteine-S-conjugate beta-lyase: AL538_16030; cysteine-S-conjugate beta-lyase: AL538_19820, AL538_17665.
9) L-Homocysteine => L-Methionine. 5-Methyltetrahydrofolate + L-Homocysteine <=> Tetrahydrofolate + L-Methionine (R00946, EC 2.1.1.13). Catalysed by 5-methyltetrahydrofolate--homocysteine methyltransferase: AL538_07595. Alternatively: 5-Methyltetrahydropteroyltri-L-glutamate + L-Homocysteine <=> Tetrahydropteroyltri-L-glutamate + L-Methionine (R04405, EC 2.1.1.14). Catalysed by 5-methyltetrahydropteroyltriglutamate--homocysteine methyltransferase: AL538_03440, AL538_03565.

Reaction sequence 2
1) L-Serine <=> O-Acetyl-L-serine. L-Serine + Acetyl-CoA <=> O-Acetyl-L-serine + CoA (R00586, EC 2.3.1.30). Catalysed by serine O-acetyltransferase: AL538_08235.
2) O-Acetyl-L-serine + Hydrogen sulfide => L-Cysteine. O-Acetyl-L-serine + Hydrogen sulfide <=> L-Cysteine + Acetate (R00897, EC 2.5.1.47). Catalysed by cysteine synthase: AL538_14425, cysK (AL538_13520).

Reaction sequence 3 (genes listed for only part of it)
1) L-Methionine => S-Adenosyl-L-methionine. Orthophosphate + Diphosphate + S-Adenosyl-L-methionine <=> ATP + L-Methionine + H2O (R00177, EC 2.5.1.6). Catalysed by S-adenosylmethionine synthetase: AL538_06950.
2) S-Adenosyl-L-methionine => S-Adenosyl-L-homocysteine. Reaction R10404. No gene is listed for this step.
3) S-Adenosyl-L-homocysteine => S-Ribosyl-L-homocysteine. S-Adenosyl-L-homocysteine + H2O <=> S-Ribosyl-L-homocysteine + Adenine (R00194, EC 3.2.2.9). Catalysed by adenosylhomocysteine nucleosidase: AL538_25755, AL538_17565, AL538_11735.
4) S-Ribosyl-L-homocysteine => L-Homocysteine. S-Ribosyl-L-homocysteine <=> (S)-4,5-Dihydroxypentane-2,3-dione + L-Homocysteine (R01291, EC 4.4.1.21). Catalysed by S-ribosylhomocysteine lyase: AL538_06575.
5) L-Homocysteine => L-Cystathionine. Reaction R10305. No gene is listed for this step.
6) L-Cystathionine <=> L-Cysteine. Reaction R01001. No gene is listed for this step.

Further reactions
- 5'-Methylthioadenosine => 5-Methylthio-D-ribose. 5'-Methylthioadenosine + H2O <=> Adenine + 5-Methylthio-D-ribose (R01401, EC 3.2.2.9). Catalysed by adenosylhomocysteine nucleosidase: AL538_25755, AL538_17565, AL538_11735.
- 5'-Methylthioadenosine => S-Methyl-5-thio-D-ribose 1-phosphate. 5'-Methylthioadenosine + Orthophosphate <=> Adenine + S-Methyl-5-thio-D-ribose 1-phosphate (R01402, EC 2.4.2.28). Catalysed by purine-nucleoside/S-methyl-5'-thioadenosine phosphorylase / adenosine deaminase: AL538_12120.
- 4-Methylthio-2-oxobutanoic acid => L-Methionine. 4-Methylthio-2-oxobutanoic acid + L-Glutamate <=> L-Methionine + 2-Oxoglutarate (R07396, EC 2.6.1.57). Catalysed by aromatic-amino-acid transaminase: AL538_03065.
- S-Adenosyl-L-methionine => S-Adenosyl-L-homocysteine. S-Adenosyl-L-methionine + DNA cytosine <=> S-Adenosyl-L-homocysteine + 5-Methylcytosine in DNA (R04858, EC 2.1.1.37). Catalysed by DNA (cytosine-5)-methyltransferase 1: AL538_13910, AL538_08900.
- Methanethiol => L-Methionine. O-Acetyl-L-homoserine + Methanethiol <=> L-Methionine + Acetate (R00651, EC 2.5.1.49). Catalysed by O-acetylhomoserine (thiol)-lyase: AL538_12495.
- S-Adenosyl-L-methionine => N-Acyl-L-homoserine lactone + 5'-Methylthioadenosine. Acyl-[acyl-carrier protein] + S-Adenosyl-L-methionine <=> Acyl-carrier protein + 5'-Methylthioadenosine + N-Acyl-L-homoserine lactone (R08940, EC 2.3.1.184). Catalysed by acyl homoserine lactone synthase: AL538_03405.
- L-Homoserine => O-Acetyl-L-homoserine. Acetyl-CoA + L-Homoserine <=> CoA + O-Acetyl-L-homoserine (R01776, EC 2.3.1.31). Catalysed by homoserine O-succinyltransferase/O-acetyltransferase: AL538_16750.
- O-Acetyl-L-homoserine => L-Homocysteine. O-Acetyl-L-homoserine + Hydrogen sulfide <=> L-Homocysteine + Acetate (R01287, EC 2.5.1.49). Catalysed by O-acetylhomoserine (thiol)-lyase: AL538_12495.
- O-Acetyl-L-homoserine => L-Homocysteine. O-Acetyl-L-homoserine + Thiosulfate + Thioredoxin + H+ <=> L-Homocysteine + Sulfite + Thioredoxin disulfide + Acetate (R02026). Catalysed by cystathionine gamma-synthase: metB; O-acetylhomoserine (thiol)-lyase: AL538_12495.
- O-Acetyl-L-homoserine => L-Cystathionine. O-Acetyl-L-homoserine + L-Cysteine <=> L-Cystathionine + Acetate (R03217, EC 2.5.1.48). Catalysed by cystathionine gamma-synthase: metB.
- O-Succinyl-L-homoserine => 2-Oxobutanoate. O-Succinyl-L-homoserine + H2O <=> 2-Oxobutanoate + Succinate + Ammonia (R00999, EC 2.5.1.48). Catalysed by cystathionine gamma-synthase: metB.
- 2-Oxobutanoate <=> (S)-2-Aminobutanoate. (S)-2-Aminobutanoate + 2-Oxoglutarate <=> 2-Oxobutanoate + L-Glutamate (R10991, EC 2.6.1.42). Catalysed by branched-chain amino acid aminotransferase: AL538_09545.
- (S)-2-Aminobutanoate => gamma-L-Glutamyl-L-2-aminobutyrate. ATP + L-Glutamate + (S)-2-Aminobutanoate <=> ADP + Orthophosphate + gamma-L-Glutamyl-L-2-aminobutyrate (R10993, EC 6.3.2.2). Catalysed by glutamate---cysteine ligase: AL538_06585.
- gamma-L-Glutamyl-L-2-aminobutyrate => Ophthalmate. ATP + gamma-L-Glutamyl-L-2-aminobutyrate + Glycine <=> ADP + Orthophosphate + Ophthalmate (R10994, EC 6.3.2.3). Catalysed by glutathione synthase: AL538_21830, AL538_06975.
- O-Succinyl-L-homoserine => L-Homocysteine. O-Succinyl-L-homoserine + Hydrogen sulfide <=> L-Homocysteine + Succinate (R01288, EC 2.5.1.48). Catalysed by cystathionine gamma-synthase: metB.
- L-Cysteine <=> Pyruvate. L-Cysteine + H2O <=> Hydrogen sulfide + Pyruvate + Ammonia (R00782, EC 4.4.1.13). Catalysed by cysteine-S-conjugate beta-lyase: AL538_16030; cysteine-S-conjugate beta-lyase: AL538_19820, AL538_17665.
- 3-Sulfino-L-alanine => 3-Sulfinylpyruvate. 3-Sulfino-L-alanine + 2-Oxoglutarate <=> 3-Sulfinylpyruvate + L-Glutamate (R02619, EC 2.6.1.1). Catalysed by aspartate aminotransferase: AL538_24415.
- Mercaptopyruvate => 3-Mercaptolactate. 3-Mercaptolactate + NAD+ <=> Mercaptopyruvate + NADH + H+ (R03104, EC 1.1.1.27). Catalysed by L-lactate dehydrogenase: AL538_20450.
- Mercaptopyruvate => Pyruvate. Mercaptopyruvate + Thioredoxin <=> Hydrogen sulfide + Pyruvate + Thioredoxin disulfide (R03105, EC 2.8.1.2). Catalysed by thiosulfate/3-mercaptopyruvate sulfurtransferase: AL538_26120, AL538_16110.
- L-Cysteine <=> Mercaptopyruvate. L-Cysteine + 2-Oxoglutarate <=> Mercaptopyruvate + Glutamate (R00896, EC 2.6.1.1). Catalysed by aspartate aminotransferase: AL538_24415.
- L-Cysteate <=> 3-Sulfopyruvate. L-Cysteate + 2-Oxoglutarate <=> 3-Sulfopyruvate + L-Glutamate (R02433, EC 2.6.1.1). Catalysed by aspartate aminotransferase: AL538_24415.
- L-Cysteine <=> D-Cysteine (R00903, EC 5.1.1.10). Catalysed by amino-acid racemase: AL538_25760.
- L-Cystine => Thiocysteine. L-Cystine + H2O <=> Pyruvate + Ammonia + Thiocysteine (R02408, EC 4.4.1.13). Catalysed by cysteine-S-conjugate beta-lyase: AL538_16030; cysteine-S-conjugate beta-lyase: AL538_19820, AL538_17665.
- L-Serine => Dehydroalanine. L-Serine <=> Dehydroalanine + H2O (R00590, EC 4.3.1.17). Catalysed by L-serine dehydratase: AL538_20985, AL538_03000.
- O-Phospho-L-serine <=> 3-Phosphonooxypyruvate. O-Phospho-L-serine + 2-Oxoglutarate <=> 3-Phosphonooxypyruvate + L-Glutamate (R04173, EC 2.6.1.52). Catalysed by phosphoserine aminotransferase: AL538_16340.
- 3-Phosphonooxypyruvate <=> 3-Phospho-D-glycerate. 3-Phospho-D-glycerate + NAD+ <=> 3-Phosphonooxypyruvate + NADH + H+ (R01513, EC 1.1.1.95). Catalysed by D-3-phosphoglycerate dehydrogenase / 2-oxoglutarate reductase: AL538_00180, AL538_06895.
- O-Phospho-L-serine => L-Cysteine. O-Phospho-L-serine + Hydrogen sulfide <=> L-Cysteine + Orthophosphate (R07274, EC 2.5.1.47). Catalysed by cysteine synthase: AL538_14425, cysK.
- 1-Aminocyclopropane-1-carboxylate => 2-Oxobutanoate. 1-Aminocyclopropane-1-carboxylate + H2O <=> 2-Oxobutanoate + Ammonia (R00997, EC 3.5.99.7). Catalysed by 1-aminocyclopropane-1-carboxylate deaminase: AL538_03525.
- L-Methionine S-oxide => L-Methionine. L-Methionine + Thioredoxin disulfide + H2O <=> L-Methionine S-oxide + Thioredoxin (R02025, EC 1.8.4.14). Catalysed by L-methionine (R)-S-oxide reductase: AL538_00895.
- (2R)-3-Sulfolactate <=> 3-Sulfopyruvate. (2R)-3-Sulfolactate + NAD+ <=> 3-Sulfopyruvate + NADH + H+ (R07136, EC 1.1.1.37). Catalysed by malate dehydrogenase: AL538_11140.

This pathway is Cysteine and methionine metabolism - Vibrio harveyi.
KEGG pathway vhr00270
Class: Metabolism > Amino acid metabolism

Cysteine and methionine are sulfur-containing amino acids. Cysteine is synthesized from serine through different pathways in different organism groups. In bacteria and plants, cysteine is converted from serine (via acetylserine) by transfer of hydrogen sulfide. In animals, methionine-derived homocysteine is used as sulfur source and its condensation product with serine (cystathionine) is converted to cysteine. Cysteine is metabolized to pyruvate in multiple routes. Methionine is an essential amino acid, which animals cannot synthesize. In bacteria and plants, methionine is synthesized from aspartate. S-Adenosylmethionine (SAM), synthesized from methionine and ATP, is a methyl group donor in many important transfer reactions including DNA methylation for regulation of gene expression. SAM may also be used to regenerate methionine in the methionine salvage pathway.

Modules complete in this genome
- Cysteine biosynthesis, serine => cysteine (M00021)
- Methionine biosynthesis, aspartate => homoserine => methionine (M00017)
